Methylorubrum populi isolate IWN022
===================================

Carbohydrate-active enzymes of this genome, by CAZy family (locus or protein name [GenBank protein]).
Taxonomy ID: 223967
Lineage: cellular organisms; Bacteria; Pseudomonadati; Pseudomonadota; Alphaproteobacteria; Hyphomicrobiales; Methylobacteriaceae; Methylorubrum
Glycoside Hydrolases (GH) in 38 proteins; GlycosylTransferases (GT) in 88 proteins; Carbohydrate Esterases (CE) in 3 proteins; Carbohydrate-Binding Modules (CBM) in 6 proteins

GH3
  EEDFHM_01934 (NagZ) [CAO4171683.1]
GH5
  EEDFHM_03934 [CAO4181494.1]
GH8
  EEDFHM_04661 [CAO4185016.1]
GH13
  EEDFHM_01279 [CAO4168430.1]
  EEDFHM_00637 [CAO4165278.1]
GH13+GH13
  EEDFHM_01278 (AmyA) [CAO4168425.1]
GH15
  EEDFHM_04650 [CAO4184961.1]
  EEDFHM_02455 [CAO4174238.1]
  EEDFHM_02979 [CAO4176838.1]
GH19
  EEDFHM_03577 [CAO4179733.1]
GH23
  EEDFHM_01772 [CAO4170877.1]
  EEDFHM_01104 [CAO4167574.1]
  EEDFHM_01242 [CAO4168245.1]
  EEDFHM_03568 [CAO4179688.1]
  EEDFHM_00543 [CAO4164813.1]
  EEDFHM_00896 [CAO4166567.1]
  EEDFHM_02000 [CAO4172007.1]
GH24
  EEDFHM_00025 [CAO4162639.1]
  EEDFHM_04081 [CAO4182194.1]
  EEDFHM_00137 [CAO4162802.1]
GH25
  EEDFHM_02376 (AcM) [CAO4173840.1]
GH77+GH13
  EEDFHM_01277 (TreY) [CAO4168420.1]
GH102
  EEDFHM_00415 [CAO4164179.1]
GH103
  EEDFHM_01636 [CAO4170208.1]
  EEDFHM_03187 [CAO4177863.1]
  EEDFHM_01849 [CAO4171266.1]
  EEDFHM_04395 [CAO4183718.1]
GH176
  EEDFHM_00354 (Gdb1) [CAO4163881.1]
GH186
  EEDFHM_01404 [CAO4169051.1]
  EEDFHM_02189 [CAO4172938.1]
  EEDFHM_00657 [CAO4165378.1]
GHnc
  EEDFHM_01927 (RlpA) [CAO4171648.1]
  EEDFHM_04003 [CAO4181811.1]
GT1
  EEDFHM_03329 [CAO4178566.1]
  EEDFHM_00728 [CAO4165731.1]
GT2
  EEDFHM_01878 [CAO4171406.1]
  EEDFHM_02750 [CAO4175705.1]
  EEDFHM_01805 [CAO4171043.1]
  EEDFHM_03663 (WcaA) [CAO4180151.1]
  EEDFHM_03863 [CAO4181148.1]
  EEDFHM_03957 [CAO4181580.1]
  EEDFHM_04485 [CAO4184156.1]
  EEDFHM_02190 (MdoH) [CAO4172943.1]
  EEDFHM_01879 [CAO4171411.1]
  EEDFHM_01967 [CAO4171845.1]
  EEDFHM_04659 [CAO4185006.1]
  EEDFHM_02558 [CAO4174746.1]
  EEDFHM_02693 [CAO4175416.1]
  EEDFHM_01405 (MdoH) [CAO4169056.1]
  EEDFHM_02650 [CAO4175208.1]
  EEDFHM_01669 [CAO4170366.1]
GT2+GT2
  EEDFHM_04175 [CAO4182657.1]
  EEDFHM_02355 [CAO4173737.1]
  EEDFHM_02607 (WcaE) [CAO4174994.1]
  EEDFHM_00559 [CAO4164894.1]
GT2+GT4
  EEDFHM_04161 [CAO4182587.1]
GT2+GTnc
  EEDFHM_00805 [CAO4166111.1]
GT4
  EEDFHM_00352 (RfaB) [CAO4163871.1]
  EEDFHM_01008 [CAO4167104.1]
  EEDFHM_00584 [CAO4165013.1]
  EEDFHM_03933 [CAO4181489.1]
  EEDFHM_03932 [CAO4181484.1]
  EEDFHM_03868 [CAO4181171.1]
  EEDFHM_00267 [CAO4163450.1]
  EEDFHM_04545 [CAO4184455.1]
  EEDFHM_00272 [CAO4163475.1]
  EEDFHM_03862 [CAO4181142.1]
  EEDFHM_03867 [CAO4181168.1]
  EEDFHM_00275 [CAO4163490.1]
  EEDFHM_00277 [CAO4163500.1]
  EEDFHM_03057 [CAO4177225.1]
  EEDFHM_04484 [CAO4184151.1]
  EEDFHM_02995 [CAO4176914.1]
  EEDFHM_00271 [CAO4163470.1]
  EEDFHM_00528 [CAO4164742.1]
  EEDFHM_02989 [CAO4176889.1]
  EEDFHM_01249 (RfaB) [CAO4168280.1]
  EEDFHM_02163 [CAO4172807.1]
  EEDFHM_00813 [CAO4166149.1]
  EEDFHM_00812 (fragment) [CAO4166144.1]
  EEDFHM_00355 (RfaB) [CAO4163886.1]
  EEDFHM_00465 [CAO4164427.1]
  EEDFHM_03075 [CAO4177316.1]
  EEDFHM_03866 [CAO4181163.1]
GT4+GT4
  EEDFHM_00098 [CAO4162711.1]
GT5
  EEDFHM_00636 (GlgA) [CAO4165273.1]
GT17
  EEDFHM_03520 [CAO4179445.1]
GT19
  EEDFHM_03126 (LpxB) [CAO4177566.1]
GT20
  EEDFHM_00448 (OtsA) [CAO4164342.1]
GT21
  EEDFHM_01989 (HpnI) [CAO4171952.1]
  EEDFHM_04119 [CAO4182384.1]
GT26
  EEDFHM_02737 [CAO4175640.1]
  EEDFHM_03074 [CAO4177311.1]
GT28
  EEDFHM_01521 (MurG) [CAO4169639.1]
GT30
  EEDFHM_01547 [CAO4169767.1]
GT35
  EEDFHM_00638 [CAO4165283.1]
GT41
  EEDFHM_02017 [CAO4172082.1]
GT51
  EEDFHM_01078 (MtgA) [CAO4167445.1]
  EEDFHM_04512 (MrcA) [CAO4184289.1]
  EEDFHM_02171 (MrcA) [CAO4172848.1]
  EEDFHM_03227 (MrcB) [CAO4178059.1]
  EEDFHM_04114 [CAO4182358.1]
  EEDFHM_04258 (MrcB) [CAO4183071.1]
  EEDFHM_00121 (PbpC) [CAO4162749.1]
GT107
  EEDFHM_01086 [CAO4167482.1]
GT112
  EEDFHM_00011 [CAO4162626.1]
GT119
  EEDFHM_01520 (FtsW) [CAO4169634.1]
GTnc
  EEDFHM_00462 (fragment) [CAO4164412.1]
  EEDFHM_01532 [CAO4169694.1]
  EEDFHM_04162 [CAO4182592.1]
  EEDFHM_03869 [CAO4181176.1]
  EEDFHM_00379 [CAO4164001.1]
  EEDFHM_03864 [CAO4181153.1]
  EEDFHM_03865 [CAO4181158.1]
  EEDFHM_04489 (fragment) [CAO4184176.1]
GTnc+GT2
  EEDFHM_03958 [CAO4181585.1]
GTnc+GT4
  EEDFHM_04143 [CAO4182495.1]
CE4
  EEDFHM_03828 (PucL) [CAO4180978.1]
CE9
  EEDFHM_02453 (NagA) [CAO4174228.1]
CE11
  EEDFHM_01530 (LpxC) [CAO4169684.1]
CBM48+GH13
  EEDFHM_01724 (GlgX) [CAO4170641.1]
  EEDFHM_01280 (GlgB) [CAO4168435.1]
  EEDFHM_01276 (TreZ) [CAO4168415.1]
  EEDFHM_00447 (GlgX) [CAO4164337.1]
CBM50
  EEDFHM_03194 (LysM) [CAO4177898.1]
CBM57+CBM57+CBM57
  EEDFHM_02745 [CAO4175682.1]